Glycolysis / Gluconeogenesis - Natrarchaeobaculum sulfurireducens AArc-Mg
KEGG pathway nag00010
Organism: Natrarchaeobaculum sulfurireducens AArc-Mg (Prokaryotes > Archaea > Methanobacteriota > Natrarchaeobaculum)
Genes are placed on KEGG's reference pathway by orthology. The organism may not use every step.
Class: Metabolism > Carbohydrate metabolism

Glycolysis is the process of converting glucose into pyruvate and generating small amounts of ATP (energy) and NADH (reducing power). It is a central pathway that produces important precursor metabolites: six-carbon compounds of glucose-6P and fructose-6P and three-carbon compounds of glycerone-P, glyceraldehyde-3P, glycerate-3P, phosphoenolpyruvate, and pyruvate. Acetyl-CoA, another important precursor metabolite, is produced by oxidative decarboxylation of pyruvate. When the enzyme genes of this pathway are examined in completely sequenced genomes, the reaction steps of three-carbon compounds from glycerone-P to pyruvate form a conserved core module, which is found in almost all organisms and which sometimes contains operon structures in bacterial genomes. Gluconeogenesis is a synthesis pathway of glucose from noncarbohydrate precursors. It is essentially a reversal of glycolysis with minor variations of alternative paths.

[Glycolysis (Embden-Meyerhof pathway), glucose => pyruvate (module M00001, complete in this genome)]
1. alpha-D-Glucose => alpha-D-Glucose 6-phosphate. ATP + alpha-D-Glucose <=> ADP + alpha-D-Glucose 6-phosphate (R01786, EC 2.7.1.2). Catalysed by glucokinase: AArcMg_1754. Alternatively: alpha-D-Glucose + ADP <=> alpha-D-Glucose 6-phosphate + AMP (R09085, EC 2.7.1.147). Catalysed by ADP-dependent phosphofructokinase/glucokinase: AArcMg_1072.
2. alpha-D-Glucose 6-phosphate <=> D-Fructose 6-phosphate (R13199, EC 5.3.1.9). Catalysed by glucose-6-phosphate isomerase: AArcMg_0644.
3. D-Fructose 6-phosphate => D-Fructose 1,6-bisphosphate. ADP + D-Fructose 6-phosphate <=> AMP + D-Fructose 1,6-bisphosphate (R05805, EC 2.7.1.146). Catalysed by ADP-dependent phosphofructokinase/glucokinase: AArcMg_1072.
4. D-Fructose 1,6-bisphosphate <=> Glycerone phosphate + D-Glyceraldehyde 3-phosphate (R01068, EC 4.1.2.13). Catalysed by fructose-bisphosphate aldolase, class I: AArcMg_1070; fructose-bisphosphate aldolase / 2-amino-3,7-dideoxy-D-threo-hept-6-ulosonate synthase: AArcMg_1455.
5. Glycerone phosphate <=> D-Glyceraldehyde 3-phosphate. D-Glyceraldehyde 3-phosphate <=> Glycerone phosphate (R01015, EC 5.3.1.1). Catalysed by triosephosphate isomerase (TIM): AArcMg_2995, AArcMg_2250.
6. D-Glyceraldehyde 3-phosphate <=> 3-Phospho-D-glyceroyl phosphate. D-Glyceraldehyde 3-phosphate + Orthophosphate + NAD+ <=> 3-Phospho-D-glyceroyl phosphate + NADH + H+ (R01061, EC 1.2.1.12, 1.2.1.59). Catalysed by glyceraldehyde 3-phosphate dehydrogenase (phosphorylating): AArcMg_1075; glyceraldehyde-3-phosphate dehydrogenase (NAD(P)+) (phosphorylating): AArcMg_3369. Alternatively: D-Glyceraldehyde 3-phosphate + Orthophosphate + NADP+ <=> 3-Phospho-D-glyceroyl phosphate + NADPH + H+ (R01063, EC 1.2.1.59). Catalysed by glyceraldehyde-3-phosphate dehydrogenase (NAD(P)+) (phosphorylating): AArcMg_3369.
7. 3-Phospho-D-glyceroyl phosphate <=> 3-Phospho-D-glycerate. ATP + 3-Phospho-D-glycerate <=> ADP + 3-Phospho-D-glyceroyl phosphate (R01512, EC 2.7.2.3). Catalysed by phosphoglycerate kinase: AArcMg_1654, AArcMg_1076.
8. 3-Phospho-D-glycerate <=> 2-Phospho-D-glycerate. 2-Phospho-D-glycerate <=> 3-Phospho-D-glycerate (R01518, EC 5.4.2.12). Catalysed by 2,3-bisphosphoglycerate-independent phosphoglycerate mutase: AArcMg_3231.
9. 2-Phospho-D-glycerate <=> Phosphoenolpyruvate. 2-Phospho-D-glycerate <=> Phosphoenolpyruvate + H2O (R00658, EC 4.2.1.11). Catalysed by enolase 1/2/3: AArcMg_2061.
10. Phosphoenolpyruvate => Pyruvate. ATP + Pyruvate <=> ADP + Phosphoenolpyruvate (R00200, EC 2.7.1.40). Catalysed by pyruvate kinase: AArcMg_0876.

[Gluconeogenesis, oxaloacetate => fructose-6P (module M00003, complete in this genome)]
1. Oxaloacetate => Phosphoenolpyruvate. ATP + Oxaloacetate <=> ADP + Phosphoenolpyruvate + CO2 (R00341, EC 4.1.1.49). Catalysed by phosphoenolpyruvate carboxykinase (ATP): AArcMg_1831.
2. Phosphoenolpyruvate <=> 2-Phospho-D-glycerate. Reaction R00658 (AArcMg_2061), as in step 9 of module M00001.
3. 2-Phospho-D-glycerate <=> 3-Phospho-D-glycerate. Reaction R01518 (AArcMg_3231), as in step 8 of module M00001.
4. 3-Phospho-D-glycerate <=> 3-Phospho-D-glyceroyl phosphate. Reaction R01512 (AArcMg_1654, AArcMg_1076), as in step 7 of module M00001.
5. 3-Phospho-D-glyceroyl phosphate <=> D-Glyceraldehyde 3-phosphate. Reaction R01061 (AArcMg_1075, AArcMg_3369), as in step 6 of module M00001. Alternatively: Reaction R01063 (AArcMg_3369), as in step 6 of module M00001.
6. D-Glyceraldehyde 3-phosphate <=> Glycerone phosphate. Reaction R01015 (AArcMg_2995, AArcMg_2250), as in step 5 of module M00001.
7. Glycerone phosphate + D-Glyceraldehyde 3-phosphate <=> D-Fructose 1,6-bisphosphate. Reaction R01068 (AArcMg_1070, AArcMg_1455), as in step 4 of module M00001.
8. D-Fructose 1,6-bisphosphate => D-Fructose 6-phosphate. D-Fructose 1,6-bisphosphate + H2O <=> D-Fructose 6-phosphate + Orthophosphate (R00762, EC 3.1.3.11). Catalysed by fructose-1,6-bisphosphatase I: AArcMg_1071.

[Pyruvate oxidation, pyruvate => acetyl-CoA (module M00307, complete in this genome)]
1. Pyruvate + Thiamin diphosphate => 2-(alpha-Hydroxyethyl)thiamine diphosphate. Pyruvate + Thiamin diphosphate <=> 2-(alpha-Hydroxyethyl)thiamine diphosphate + CO2 (R00014, EC 1.2.4.1). Catalysed by pyruvate dehydrogenase E1 component subunit alpha: AArcMg_2739, AArcMg_3445; pyruvate dehydrogenase E1 component subunit beta: AArcMg_3444.
2. 2-(alpha-Hydroxyethyl)thiamine diphosphate + Enzyme N6-(lipoyl)lysine <=> [Dihydrolipoyllysine-residue acetyltransferase] S-acetyldihydrolipoyllysine + Thiamin diphosphate (R03270, EC 1.2.4.1). Catalysed by pyruvate dehydrogenase E1 component subunit alpha: AArcMg_2739, AArcMg_3445; pyruvate dehydrogenase E1 component subunit beta: AArcMg_3444.
3. [Dihydrolipoyllysine-residue acetyltransferase] S-acetyldihydrolipoyllysine <=> Acetyl-CoA + Enzyme N6-(dihydrolipoyl)lysine. Acetyl-CoA + Enzyme N6-(dihydrolipoyl)lysine <=> CoA + [Dihydrolipoyllysine-residue acetyltransferase] S-acetyldihydrolipoyllysine (R02569, EC 2.3.1.12). Catalysed by pyruvate dehydrogenase E2 component (dihydrolipoyllysine-residue acetyltransferase): AArcMg_3443.
Alternative to steps 1-3: Pyruvate => Acetyl-CoA. Pyruvate + CoA + NAD+ <=> Acetyl-CoA + CO2 + NADH + H+ (R00209, EC 1.2.1.104). Catalysed by pyruvate dehydrogenase E1 component subunit alpha: AArcMg_2739, AArcMg_3445; pyruvate dehydrogenase E1 component subunit beta: AArcMg_3444; dihydrolipoyl dehydrogenase: AArcMg_3442; pyruvate dehydrogenase E2 component (dihydrolipoyllysine-residue acetyltransferase): AArcMg_3443. Alternatively: 2 Reduced ferredoxin + Acetyl-CoA + CO2 + 2 H+ <=> 2 Oxidized ferredoxin + Pyruvate + CoA (R01196, EC 1.2.7.1, 1.2.7.11). Catalysed by pyruvate ferredoxin oxidoreductase alpha subunit: AArcMg_1570; pyruvate ferredoxin oxidoreductase beta subunit: AArcMg_1571; 2-oxoglutarate/2-oxoacid ferredoxin oxidoreductase subunit alpha: AArcMg_2035; 2-oxoglutarate/2-oxoacid ferredoxin oxidoreductase subunit beta: AArcMg_2036.
4. Enzyme N6-(dihydrolipoyl)lysine <=> Enzyme N6-(lipoyl)lysine. Enzyme N6-(dihydrolipoyl)lysine + NAD+ <=> Enzyme N6-(lipoyl)lysine + NADH + H+ (R07618, EC 1.8.1.4). Catalysed by dihydrolipoyl dehydrogenase: AArcMg_3442.

[Further reactions]
beta-D-Glucose => beta-D-Glucose 6-phosphate. ATP + beta-D-Glucose <=> ADP + beta-D-Glucose 6-phosphate (R01600, EC 2.7.1.2). Catalysed by glucokinase: AArcMg_1754.
beta-D-Glucose <=> beta-D-Glucose 6-phosphate. beta-D-Glucose + ADP <=> beta-D-Glucose 6-phosphate + AMP (R09086, EC 2.7.1.147). Catalysed by ADP-dependent phosphofructokinase/glucokinase: AArcMg_1072.
alpha-D-Glucose 6-phosphate <=> beta-D-Glucose 6-phosphate (R02739, EC 5.3.1.9). Catalysed by glucose-6-phosphate isomerase: AArcMg_0644.
alpha-D-Glucose 6-phosphate <=> beta-D-Fructose 6-phosphate (R02740, EC 5.3.1.9). Catalysed by glucose-6-phosphate isomerase: AArcMg_0644.
D-Glyceraldehyde 3-phosphate => 3-Phospho-D-glycerate. D-Glyceraldehyde 3-phosphate + NADP+ + H2O <=> 3-Phospho-D-glycerate + NADPH + H+ (R01058, EC 1.2.1.90). Catalysed by glyceraldehyde-3-phosphate dehydrogenase [NAD(P)+]: AArcMg_1817.
D-Glyceraldehyde 3-phosphate => 3-Phospho-D-glycerate. D-Glyceraldehyde 3-phosphate + NAD+ + H2O <=> 3-Phospho-D-glycerate + NADH + H+ (R10860, EC 1.2.1.90). Catalysed by glyceraldehyde-3-phosphate dehydrogenase [NAD(P)+]: AArcMg_1817.
Pyruvate <=> Phosphoenolpyruvate. ATP + Pyruvate + H2O <=> AMP + Phosphoenolpyruvate + Orthophosphate (R00199, EC 2.7.9.2). Catalysed by pyruvate, water dikinase: AArcMg_0868.
Acetyl-CoA => Acetate. ATP + Acetate + CoA <=> ADP + Acetyl-CoA + Orthophosphate (R00229, EC 6.2.1.13). Catalysed by acetate---CoA ligase (ADP-forming): AArcMg_1808.
Acetate => Acetyl-CoA. ATP + Acetate + CoA <=> AMP + Diphosphate + Acetyl-CoA (R00235, EC 6.2.1.1). Catalysed by acetyl-CoA synthetase: AArcMg_1607, AArcMg_1609, AArcMg_3042, AArcMg_0850, AArcMg_0994.
Acetaldehyde <=> Acetate. Acetaldehyde + NAD+ + H2O <=> Acetate + NADH + H+ (R00710, EC 1.2.1.3). Catalysed by aldehyde dehydrogenase (NAD+): AArcMg_1137.
D-Glucose 1-phosphate <=> alpha-D-Glucose 6-phosphate (R00959, EC 5.4.2.2). Catalysed by phosphomannomutase / phosphoglucomutase: AArcMg_0365.

[Compounds on the reference map, across all species]
Pyruvate; Acetyl-CoA; D-Glucose; Acetate; Oxaloacetate; Thiamin diphosphate; Phosphoenolpyruvate; Acetaldehyde; D-Fructose 6-phosphate; D-Glucose 1-phosphate; Glycerone phosphate; D-Glyceraldehyde 3-phosphate; (S)-Lactate; 3-Phospho-D-glycerate; beta-D-Glucose; 3-Phospho-D-glyceroyl phosphate; alpha-D-Glucose; D-Fructose 1,6-bisphosphate; Ethanol; 2-Phospho-D-glycerate; alpha-D-Glucose 6-phosphate; 2,3-Bisphospho-D-glycerate; beta-D-Glucose 6-phosphate; Salicin; 2-(alpha-Hydroxyethyl)thiamine diphosphate; Arbutin; Arbutin 6-phosphate; Salicin 6-phosphate; Enzyme N6-(lipoyl)lysine; Enzyme N6-(dihydrolipoyl)lysine; [Dihydrolipoyllysine-residue acetyltransferase] S-acetyldihydrolipoyllysine

[Modules complete in this genome]
Glycolysis, core module involving three-carbon compounds (M00002)
Gluconeogenesis, oxaloacetate => fructose-6P (M00003)
Glycolysis (Embden-Meyerhof pathway), glucose => pyruvate (M00001)
Pyruvate oxidation, pyruvate => acetyl-CoA (M00307)

[Related pathways]
Citrate cycle (TCA cycle); Pentose phosphate pathway; Starch and sucrose metabolism; Pyruvate metabolism; Propanoate metabolism; Carbon fixation by Calvin cycle
